Ethanolamine degradation in Phreatobacter aquaticus

Class: Amine and polyamine degradation. Proteins placed by automatic annotation (unreviewed entries).

Member: ethanolamine ammonia-lyase (EC 4.3.1.7). Genes: eutC (E8L99_22865, A0A4D7QLA2), eutB (E8L99_22860, A0A4D7QTI6)
  ethanolamine = acetaldehyde + NH4(+) [RHEA:15313]
